Amino sugar and nucleotide sugar metabolism - Shewanella algae
KEGG pathway salg00520
Organism: Shewanella algae (Prokaryotes > Bacteria > other Gammaproteobacteria > Shewanella)
Genes are placed on KEGG's reference pathway by orthology. The organism may not use every step.
Only part of this genome's gene assignments is listed here.
Class: Metabolism > Glycan biosynthesis and metabolism

## Reactions
  N-Acetylmuramate => N-Acetylmuramic acid alpha-1-phosphate. N-Acetylmuramate + ATP <=> N-Acetylmuramic acid alpha-1-phosphate + ADP (R11024, EC 2.7.1.221). Catalysed by N-acetylmuramate 1-kinase: BS332_02240.
  N-Acetyl-D-glucosamine 6-phosphate => D-Glucosamine 6-phosphate. N-Acetyl-D-glucosamine 6-phosphate + H2O <=> D-Glucosamine 6-phosphate + Acetate (R02059, EC 3.5.1.25). Catalysed by N-acetylglucosamine-6-phosphate deacetylase: BS332_15395.
  N-Acetyl-D-glucosamine => N-Acetyl-alpha-D-glucosamine 1-phosphate. N-Acetyl-D-glucosamine + ATP <=> N-Acetyl-alpha-D-glucosamine 1-phosphate + ADP (R08968, EC 2.7.1.162, 2.7.1.-). Catalysed by N-acetylmuramate 1-kinase: BS332_02240.
  Chitobiose => N-Acetyl-D-glucosamine. Chitobiose + H2O <=> 2 N-Acetyl-D-glucosamine (R00022, EC 3.2.1.52). Catalysed by hexosaminidase: BS332_13480.
  D-Fructose => D-Fructose 6-phosphate. ATP + D-Fructose <=> ADP + D-Fructose 6-phosphate (R00760, EC 2.7.1.4). Catalysed by fructokinase: BS332_21560.

## Modules complete in this genome
  UDP-MurNAc biosynthesis, anhMurNAc => UDP-MurNAc (M00996)
